L-histidine biosynthesis in Acrocarpospora pleiomorpha

Class: Amino-acid biosynthesis. Proteins placed by automatic annotation (unreviewed entries).

Sub-pathway: L-histidine from 5-phospho-alpha-D-ribose 1-diphosphate
Step 1 of 9: ATP phosphoribosyltransferase (EC 2.4.2.17). Genes: hisG (Aple_074000, A0A5M3XY65)
  1-(5-phospho-beta-D-ribosyl)-ATP + diphosphate = 5-phospho-alpha-D-ribose 1-diphosphate + ATP [RHEA:18473]
Step 2 of 9: phosphoribosyl-ATP diphosphatase (EC 3.6.1.31). Genes: hisE (Aple_074010, A0A5M3XTY2)
  1-(5-phospho-beta-D-ribosyl)-ATP + H2O = 1-(5-phospho-beta-D-ribosyl)-5'-AMP + diphosphate + H(+) [RHEA:22828]
Step 3 of 9: phosphoribosyl-AMP cyclohydrolase (EC 3.5.4.19); phosphoribosyl-ATP diphosphatase (EC 3.6.1.31). Genes: hisI (Aple_007070, A0A5M3XAQ3)
  1-(5-phospho-beta-D-ribosyl)-5'-AMP + H2O = 1-(5-phospho-beta-D-ribosyl)-5-[(5-phospho-beta-D-ribosylamino)methylideneamino]imidazole-4-carboxamide [RHEA:20049]
  1-(5-phospho-beta-D-ribosyl)-ATP + H2O = 1-(5-phospho-beta-D-ribosyl)-5'-AMP + diphosphate + H(+) [RHEA:22828]
Step 4 of 9: 1-(5-phosphoribosyl)-5-[(5-phosphoribosylamino)methylideneamino]imidazole-4-carboxamide isomerase (EC 5.3.1.16). Genes: hisA (Aple_006860, A0A5M3XE08)
  1-(5-phospho-beta-D-ribosyl)-5-[(5-phospho-beta-D-ribosylamino)methylideneamino]imidazole-4-carboxamide = 5-[(5-phospho-1-deoxy-D-ribulos-1-ylimino)methylamino]-1-(5-phospho-beta-D-ribosyl)imidazole-4-carboxamide [RHEA:15469]
Step 5 of 9: imidazole glycerol-phosphate synthase (EC 4.3.2.10). Genes: hisF (Aple_006880, A0A5M3XFQ8)
  5-[(5-phospho-1-deoxy-D-ribulos-1-ylimino)methylamino]-1-(5-phospho-beta-D-ribosyl)imidazole-4-carboxamide + L-glutamine = D-erythro-1-(imidazol-4-yl)glycerol 3-phosphate + 5-amino-1-(5-phospho-beta-D-ribosyl)imidazole-4-carboxamide + L-glutamate + H(+) [RHEA:24793]
Step 5 of 9: imidazole glycerol-phosphate synthase (EC 4.3.2.10); glutaminase (EC 3.5.1.2). Genes: hisH (Aple_006840, A0A5M3XC75)
  5-[(5-phospho-1-deoxy-D-ribulos-1-ylimino)methylamino]-1-(5-phospho-beta-D-ribosyl)imidazole-4-carboxamide + L-glutamine = D-erythro-1-(imidazol-4-yl)glycerol 3-phosphate + 5-amino-1-(5-phospho-beta-D-ribosyl)imidazole-4-carboxamide + L-glutamate + H(+) [RHEA:24793]
  L-glutamine + H2O = L-glutamate + NH4(+) [RHEA:15889]
Step 6 of 9: imidazoleglycerol-phosphate dehydratase (EC 4.2.1.19). Genes: hisB (Aple_006830, A0A5M3XIB6)
  D-erythro-1-(imidazol-4-yl)glycerol 3-phosphate = 3-(imidazol-4-yl)-2-oxopropyl phosphate + H2O [RHEA:11040]
Step 7 of 9: histidinol-phosphate transaminase (EC 2.6.1.9). Genes: hisC (Aple_006820, A0A5M3X7Y6)
  L-histidinol phosphate + 2-oxoglutarate = 3-(imidazol-4-yl)-2-oxopropyl phosphate + L-glutamate [RHEA:23744]
Step 8 of 9: histidinol-phosphatase (EC 3.1.3.15). Genes: hisN (Aple_030180, A0A5M3XH48)
  L-histidinol phosphate + H2O = L-histidinol + phosphate [RHEA:14465]
Step 9 of 9: histidinol dehydrogenase (EC 1.1.1.23). Genes: hisD (Aple_006810, A0A5M3XAY3)
  L-histidinol + 2 NAD(+) + H2O = L-histidine + 2 NADH + 3 H(+) [RHEA:20641]
